One subsystem of 651561.15 (emmamglass/ProbioticsAndWomensHealth), a genome-scale metabolic model of Chryseobacterium arthrosphaerae: 4 reactions and 4 genes.
The model file names no subsystems; reactions are grouped by the subsystem or pathway that their identifiers have in BiGG, VMH, KEGG or MetaCyc, so a group may be only a fragment of its pathway.
The model names genes by KEGG entries, such as bsed:DN745_10920. These are probably homologs, not this organism's own genes.

1. L-3-Aminobutyryl-CoA ammonia-lyase, EC 4.3.1.14
   L-3-Aminobutyryl-CoA → NH3 + Crotonyl-CoA  (cytosol)
   Genes: bsed:DN745_10920

2. L-lysine 6-monooxygenase (NADPH), EC 1.14.13.59
   NADPH + O2 + L-Lysine → N6-Hydroxy-L-lysine + H2O + NADP  (cytosol)
   Genes: cjt:EG359_03170

3. Acetyl-CoA:N6-hydroxy-L-lysine 6-acetyltransferase, EC 2.3.1.102
   Acetyl-CoA + N6-Hydroxy-L-lysine → N6-Acetyl-N6-hydroxylysine + CoA  (cytosol)
   Genes: ebv:F0358_08195

4. glutarate-semialdehyde:NAD+ oxidoreductase, EC 1.2.1.20
   5-Oxopentanoate + H2O + NAD ⇌ Glutarate + NADH + 2 H+  (cytosol)
   Genes: carh:EGY05_19045

Genes: bsed:DN745_10920, cjt:EG359_03170, carh:EGY05_19045, ebv:F0358_08195

Subsystem: Lysine degradation